Organism: Lonicera japonica
Source: MapMan bin assignment (PLAZA 5.0)

Genes assigned to this bin (2):
- Lj5A126G85
- Lj7C282T17

MapMan bin: Photosynthesis > photophosphorylation > photosystem II > assembly > thylakoid biogenesis factor (CPSFL1)
Identifier: 1.1.1.3.25
Parent bin: Photosynthesis > photophosphorylation > photosystem II > assembly
